Chlorophyll degradation in Zea mays

Class: Porphyrin-containing compound metabolism. Proteins placed by automatic annotation (unreviewed entries).

Member: chlorophyllase (EC 3.1.1.14). Genes: B4FAJ2, B6U4J0, LOC103632406 (A0A1D6I0A0)
  a chlorophyll + H2O = a chlorophyllide + phytol + H(+) [RHEA:19605]
Other members. Genes: LOC100191887 (A0A804LZJ5)
